A KEGG organism pathway
Organism: Streptomyces lydicus A02 (Prokaryotes > Bacteria > Actinomycetota > Streptomyces)
Derived from the reference map by orthology, which does not show that the pathway is active here.

Reaction sequence 1:
1) Pantothenate => D-4'-Phosphopantothenate. ATP + Pantothenate <=> ADP + D-4'-Phosphopantothenate (R03018, EC 2.7.1.33). Catalysed by type I pantothenate kinase: T261_4702; type III pantothenate kinase: T261_3669.
2) D-4'-Phosphopantothenate => (R)-4'-Phosphopantothenoyl-L-cysteine. CTP + D-4'-Phosphopantothenate + L-Cysteine <=> CMP + Diphosphate + (R)-4'-Phosphopantothenoyl-L-cysteine (R04231, EC 6.3.2.5). Catalysed by phosphopantothenoylcysteine decarboxylase / phosphopantothenate---cysteine ligase: T261_6780.
3) (R)-4'-Phosphopantothenoyl-L-cysteine => Pantetheine 4'-phosphate. (R)-4'-Phosphopantothenoyl-L-cysteine <=> Pantetheine 4'-phosphate + CO2 (R03269, EC 4.1.1.36). Catalysed by phosphopantothenoylcysteine decarboxylase / phosphopantothenate---cysteine ligase: T261_6780.
4) Pantetheine 4'-phosphate <=> Dephospho-CoA. ATP + Pantetheine 4'-phosphate <=> Diphosphate + Dephospho-CoA (R03035, EC 2.7.7.3). Catalysed by pantetheine-phosphate adenylyltransferase: T261_2477.
5) Dephospho-CoA => CoA. ATP + Dephospho-CoA <=> ADP + CoA (R00130, EC 2.7.1.24). Catalysed by dephospho-CoA kinase: T261_6192.

Reaction sequence 2 (genes listed for only part of it):
1) L-Valine <=> 3-Methyl-2-oxobutanoic acid. L-Valine + 2-Oxoglutarate <=> 3-Methyl-2-oxobutanoic acid + L-Glutamate (R01214, EC 2.6.1.42). Catalysed by branched-chain amino acid aminotransferase: T261_6710, T261_2529.
2) 3-Methyl-2-oxobutanoic acid => 2-Dehydropantoate. 5,10-Methylenetetrahydrofolate + 3-Methyl-2-oxobutanoic acid + H2O <=> Tetrahydrofolate + 2-Dehydropantoate (R01226, EC 2.1.2.11). Catalysed by 3-methyl-2-oxobutanoate hydroxymethyltransferase: T261_5905.
3) 2-Dehydropantoate <=> (R)-Pantoate. (R)-Pantoate + NADP+ <=> 2-Dehydropantoate + NADPH + H+ (R02472, EC 1.1.1.169). Catalysed by 2-dehydropantoate 2-reductase: T261_5342.
4) New starting compound: L-Aspartate => beta-Alanine. Reaction R00489. No gene is listed for this step.
5) (R)-Pantoate + beta-Alanine => Pantothenate. ATP + (R)-Pantoate + beta-Alanine <=> AMP + Diphosphate + Pantothenate (R02473, EC 6.3.2.1). Catalysed by pantoate--beta-alanine ligase: T261_3672.

Further reactions:
- 3-Aminopropanal => beta-Alanine. 3-Aminopropanal + NAD+ + H2O <=> beta-Alanine + NADH + H+ (R00904, EC 1.2.1.3). Catalysed by aldehyde dehydrogenase (NAD+): T261_6504, T261_3733, T261_0279, T261_3121, T261_5765.
- CoA + Apo-[acyl-carrier protein] => Acyl-carrier protein + Adenosine 3',5'-bisphosphate. CoA + Apo-[acyl-carrier protein] <=> Adenosine 3',5'-bisphosphate + Acyl-carrier protein (R01625, EC 2.7.8.7). Catalysed by holo-[acyl-carrier protein] synthase: T261_4705.
- Pyruvate => (S)-2-Acetolactate. (S)-2-Acetolactate + CO2 <=> 2 Pyruvate (R00226, EC 2.2.1.6). Catalysed by acetolactate synthase I/II/III large subunit: T261_2547; acetolactate synthase I/III small subunit: T261_2546.
- (S)-2-Acetolactate => (R)-2,3-Dihydroxy-3-methylbutanoate. (R)-2,3-Dihydroxy-3-methylbutanoate + NADP+ <=> (S)-2-Acetolactate + NADPH + H+ (R04439, EC 1.1.1.86). Catalysed by ketol-acid reductoisomerase: T261_2545.
- (R)-2,3-Dihydroxy-3-methylbutanoate => 3-Methyl-2-oxobutanoic acid. (R)-2,3-Dihydroxy-3-methylbutanoate <=> 3-Methyl-2-oxobutanoic acid + H2O (R04441, EC 4.2.1.9). Catalysed by dihydroxy-acid dehydratase: T261_3640.
- 5,6-Dihydrouracil => 3-Ureidopropionate. 5,6-Dihydrouracil + H2O <=> 3-Ureidopropionate (R02269, EC 3.5.2.2). Catalysed by dihydropyrimidinase: T261_1778.
- 3-Ureidopropionate => beta-Alanine. 3-Ureidopropionate + H2O <=> beta-Alanine + CO2 + Ammonia (R00905, EC 3.5.1.6). Catalysed by beta-ureidopropionase: T261_1782; beta-ureidopropionase / N-carbamoyl-L-amino-acid hydrolase: T261_5029.
- Pantetheine => Pantetheine 4'-phosphate. ATP + Pantetheine <=> ADP + Pantetheine 4'-phosphate (R02971, EC 2.7.1.33). Catalysed by type I pantothenate kinase: T261_4702; type III pantothenate kinase: T261_3669.
- N-((R)-Pantothenoyl)-L-cysteine => (R)-4'-Phosphopantothenoyl-L-cysteine. ATP + N-((R)-Pantothenoyl)-L-cysteine <=> ADP + (R)-4'-Phosphopantothenoyl-L-cysteine (R04391, EC 2.7.1.33). Catalysed by type I pantothenate kinase: T261_4702; type III pantothenate kinase: T261_3669.

This pathway is Pantothenate and CoA biosynthesis - Streptomyces lydicus A02.
KEGG pathway sld00770
Class: Metabolism > Metabolism of cofactors and vitamins

Modules complete in this genome:
- Valine/isoleucine biosynthesis, pyruvate => valine / 2-oxobutanoate => isoleucine (M00019)
- Coenzyme A biosynthesis, pantothenate => CoA (M00120)
